Organism: Marinobacterium aestuarii ST58-10, genome GCF_001651805.1 (Gammaproteobacteria); 2 of 2 orthologous groups of one pathway present.

- AdhE, Succinate-semialdehyde dehydrogenase (COG1012; EC 1.2.1.16): A8C75_RS00550 (WP_067376599.1, 490 aa), A8C75_RS00670 (WP_067376662.1, 481 aa), A8C75_RS00815 (WP_067376735.1, 525 aa), A8C75_RS00865 (WP_067376758.1, 486 aa), A8C75_RS01715 (WP_067377225.1, 463 aa), A8C75_RS03700 (WP_067378269.1, 496 aa), A8C75_RS03810 (WP_067378328.1, 497 aa), A8C75_RS06040 (WP_067379467.1, 475 aa), A8C75_RS06925 (WP_067379877.1, 497 aa), A8C75_RS07085 (WP_067379976.1, 454 aa), A8C75_RS09675 (WP_067381321.1, 503 aa), A8C75_RS09795 (WP_067381379.1, 513 aa), A8C75_RS10100 (WP_067381541.1, 562 aa), A8C75_RS10555 (WP_067381776.1, 485 aa), A8C75_RS10795 (WP_067381898.1, 477 aa), A8C75_RS10940 (WP_067381965.1, 496 aa), A8C75_RS11275 (WP_067382124.1, 494 aa), A8C75_RS11515 (WP_067382219.1, 473 aa), A8C75_RS12610 (WP_067382823.1, 506 aa), A8C75_RS13440 (WP_067383243.1, 480 aa), A8C75_RS13685 (WP_067383354.1, 500 aa), A8C75_RS13850 (WP_067383448.1, 471 aa), A8C75_RS14410 (WP_067383752.1, 497 aa), A8C75_RS14600 (WP_067387348.1, 540 aa), A8C75_RS14795 (WP_067383961.1, 487 aa), A8C75_RS14855 (WP_067384000.1, 510 aa), A8C75_RS14965 (WP_067384055.1, 480 aa), A8C75_RS16385 (WP_067384862.1, 501 aa), A8C75_RS16660 (WP_067384988.1, 487 aa), A8C75_RS17065 (WP_067385199.1, 496 aa), A8C75_RS18010 (WP_067385559.1, 501 aa), A8C75_RS18990 (WP_067385881.1, 525 aa), A8C75_RS19520 (WP_067386046.1, 491 aa), A8C75_RS20810 (WP_067386274.1, 455 aa)
  (1) succinate semialdehyde + NADP(+) + H2O = succinate + NADPH + 2 H(+). (2) succinate semialdehyde + NAD(+) + H2O = succinate + NADH + 2 H(+)
- PutA, Proline dehydrogenase (COG0506; EC 1.5.5.2): A8C75_RS02010 (WP_067377376.1, 1036 aa)
  L-proline + a quinone = (S)-1-pyrroline-5-carboxylate + a quinol + H(+)

Pathway or system: Proline degradation.
